Inositol phosphate metabolism - Corynebacterium kutscheri
KEGG pathway cku00562
Organism: Corynebacterium kutscheri (Prokaryotes > Bacteria > Actinomycetota > Corynebacterium)
Derived from the reference map by orthology, which does not show that the pathway is active here.
Class: Metabolism > Carbohydrate metabolism

Reactions
1D-myo-Inositol 3-phosphate => myo-Inositol. 1D-myo-Inositol 3-phosphate + H2O <=> myo-Inositol + Orthophosphate (R01187, EC 3.1.3.25). Catalysed by myo-inositol-1(or 4)-monophosphatase: impA (UL82_06750), suhB (UL82_06025).
Inositol 1-phosphate => myo-Inositol. Inositol 1-phosphate + H2O <=> myo-Inositol + Orthophosphate (R01185, EC 3.1.3.25). Catalysed by myo-inositol-1(or 4)-monophosphatase: impA, suhB.
Glycerone phosphate => D-Glyceraldehyde 3-phosphate. D-Glyceraldehyde 3-phosphate <=> Glycerone phosphate (R01015, EC 5.3.1.1). Catalysed by triosephosphate isomerase (TIM): tpiA (UL82_05535).
myo-Inositol 4-phosphate => myo-Inositol. myo-Inositol 4-phosphate + H2O <=> myo-Inositol + Orthophosphate (R01186, EC 3.1.3.25). Catalysed by myo-inositol-1(or 4)-monophosphatase: impA, suhB.
